Glycogen biosynthesis in Micromonospora chokoriensis

Class: Glycan biosynthesis. Proteins placed by automatic annotation (unreviewed entries).

Member: glucose-1-phosphate adenylyltransferase (EC 2.7.7.27). Genes: glgC (GA0070612_5502, A0A1C4YZ44)
  alpha-D-glucose 1-phosphate + ATP + H(+) = ADP-alpha-D-glucose + diphosphate [RHEA:12120]
Other members. Genes: glgB (GA0070612_5506, A0A1C4YZ78)
